Organism: Parageobacillus caldoxylosilyticus NBRC 107762. Proteins placed by automatic annotation (unreviewed entries).

Member: thymidylate synthase (EC 2.1.1.45). Genes: thyA (GCA01S_013_00760, A0A023DD03)
  dUMP + (6R)-5,10-methylene-5,6,7,8-tetrahydrofolate = 7,8-dihydrofolate + dTMP [RHEA:12104]

Pathway: dTTP biosynthesis (pyrimidine metabolism) in Parageobacillus caldoxylosilyticus NBRC 107762.
